A KEGG organism pathway
Organism: Peribacillus frigoritolerans (Prokaryotes > Bacteria > Bacilli > Peribacillus)
The steps and any description are KEGG's general ones. This genome's genes are matched to them by orthology.

Reactions:
* 3-Hydroxy-3-(4-methylpent-3-en-1-yl)glutaryl-CoA => 7-Methyl-3-oxo-6-octenoyl-CoA. 3-Hydroxy-3-(4-methylpent-3-en-1-yl)glutaryl-CoA <=> 7-Methyl-3-oxo-6-octenoyl-CoA + Acetate (R08090, EC 4.1.3.4). Catalysed by hydroxymethylglutaryl-CoA lyase: L8956_11940, L8956_12360.
* 7-Methyl-3-oxo-6-octenoyl-CoA => 5-Methylhex-4-enoyl-CoA. 7-Methyl-3-oxo-6-octenoyl-CoA + CoA <=> 5-Methylhex-4-enoyl-CoA + Acetyl-CoA (R08091, EC 2.3.1.16). Catalysed by acetyl-CoA acyltransferase: L8956_03790, L8956_24635.
* (2E)-5-Methylhexa-2,4-dienoyl-CoA => 3-Hydroxy-5-methylhex-4-enoyl-CoA. (2E)-5-Methylhexa-2,4-dienoyl-CoA + H2O <=> 3-Hydroxy-5-methylhex-4-enoyl-CoA (R08093, EC 4.2.1.17). Catalysed by enoyl-CoA hydratase: L8956_05460.
* 5-Methyl-3-oxo-4-hexenoyl-CoA => 3-Methylcrotonyl-CoA. 5-Methyl-3-oxo-4-hexenoyl-CoA + CoA <=> 3-Methylcrotonyl-CoA + Acetyl-CoA (R08095, EC 2.3.1.16). Catalysed by acetyl-CoA acyltransferase: L8956_03790, L8956_24635.
* cis-2-Methyl-5-isopropylhexa-2,5-dienoyl-CoA => 3-Hydroxy-2,6-dimethyl-5-methylene-heptanoyl-CoA. cis-2-Methyl-5-isopropylhexa-2,5-dienoyl-CoA + H2O <=> 3-Hydroxy-2,6-dimethyl-5-methylene-heptanoyl-CoA (R06411, EC 4.2.1.17). Catalysed by enoyl-CoA hydratase: L8956_05460.
* trans-2-Methyl-5-isopropylhexa-2,5-dienoyl-CoA => 3-Hydroxy-2,6-dimethyl-5-methylene-heptanoyl-CoA. trans-2-Methyl-5-isopropylhexa-2,5-dienoyl-CoA + H2O <=> 3-Hydroxy-2,6-dimethyl-5-methylene-heptanoyl-CoA (R06412, EC 4.2.1.17). Catalysed by enoyl-CoA hydratase: L8956_05460.

Name of this pathway: Pinene, camphor and geraniol degradation - Peribacillus frigoritolerans
KEGG pathway pfri00907
Class: Metabolism > Metabolism of terpenoids and polyketides
